A KEGG organism pathway
Organism: Pseudomonas brenneri (Prokaryotes > Bacteria > other Gammaproteobacteria > Pseudomonas)
Genes are placed on KEGG's reference pathway by orthology. The organism may not use every step.

[Reactions]
- Acetyl-CoA <=> Acetyl phosphate. Acetyl-CoA + Orthophosphate <=> CoA + Acetyl phosphate (R00230, EC 2.3.1.8). Catalysed by phosphate acetyltransferase: pta (QDY63_05915).
- L-Glutamate => 2-Oxoglutarate. L-Glutamate + NAD+ + H2O <=> 2-Oxoglutarate + Ammonia + NADH + H+ (R00243, EC 1.4.1.2). Catalysed by glutamate dehydrogenase: QDY63_13570.
- Taurine => 5-L-Glutamyl-taurine. (5-L-Glutamyl)-peptide + Taurine <=> Peptide + 5-L-Glutamyl-taurine (R01687, EC 2.3.2.2). Catalysed by gamma-glutamyltranspeptidase / glutathione hydrolase: ggt (QDY63_05570), ggt (QDY63_13755).
- Taurine => Aminoacetaldehyde + Sulfite. Taurine + 2-Oxoglutarate + Oxygen <=> Sulfite + Aminoacetaldehyde + Succinate + CO2 (R05320, EC 1.14.11.17). Catalysed by taurine dioxygenase: tauD (QDY63_02540).

Name of this pathway: Taurine and hypotaurine metabolism - Pseudomonas brenneri
KEGG pathway pbre00430
Class: Metabolism > Metabolism of other amino acids
